Gluconeogenesis in Lentibacter algarum SH36

Genome GCF_030159915.1 (Alphaproteobacteria); 4 of 6 orthologous groups present.

- PpsA, Phosphoenolpyruvate synthase/pyruvate phosphate dikinase (COG0574; EC 2.7.9.1;EC 2.7.9.2): LentiSH36_RS03375 (WP_089887872.1, 846 aa)
- PckA, Phosphoenolpyruvate carboxykinase, ATP-dependent (COG1866; EC 4.1.1.49): LentiSH36_RS09715 (WP_089889237.1, 532 aa)
- Fbp, Fructose-1,6-bisphosphatase (COG0158; EC 3.1.3.11): LentiSH36_RS12010 (WP_089892495.1, 312 aa)
- SuhB, Archaeal fructose-1,6-bisphosphatase (COG0483; EC 3.1.3.11): LentiSH36_RS08685 (WP_089889774.1, 265 aa), LentiSH36_RS10855 (WP_089891847.1, 263 aa), LentiSH36_RS13495 (WP_271437291.1, 257 aa)
Not found in this genome: PckG (COG1274), FbpC (COG3855)
